# Nicotinate and nicotinamide metabolism - Pseudomonas khavaziana
KEGG pathway pkv00760
Organism: Pseudomonas khavaziana (Prokaryotes > Bacteria > other Gammaproteobacteria > Pseudomonas)
Derived from the reference map by orthology, which does not show that the pathway is active here.
Only part of this genome's gene assignments is listed here.
Class: Metabolism > Metabolism of cofactors and vitamins

NAD biosynthesis, aspartate => quinolinate => NAD (module M00115, complete in this genome)
Step 1: L-Aspartate => Iminoaspartate. L-Aspartate + Oxygen <=> Iminoaspartate + Hydrogen peroxide (R00481, EC 1.4.3.16). Catalysed by L-aspartate oxidase: nadB (QYQ93_08145).
Step 2: Iminoaspartate => Quinolinate. Quinolinate + 2 H2O + Orthophosphate <=> Iminoaspartate + Glycerone phosphate (R04292, EC 2.5.1.72). Catalysed by quinolinate synthase: nadA (QYQ93_23110).
Step 3: Quinolinate => Nicotinate D-ribonucleotide. Nicotinate D-ribonucleotide + Diphosphate + CO2 <=> Quinolinate + 5-Phospho-alpha-D-ribose 1-diphosphate (R03348, EC 2.4.2.19). Catalysed by nicotinate-nucleotide pyrophosphorylase (carboxylating): nadC (QYQ93_04930).
Step 4: Nicotinate D-ribonucleotide <=> Deamino-NAD+. ATP + Nicotinate D-ribonucleotide <=> Diphosphate + Deamino-NAD+ (R03005, EC 2.7.7.18). Catalysed by nicotinate-nucleotide adenylyltransferase: nadD (QYQ93_25705).
Step 5: Deamino-NAD+ => NAD+. ATP + Deamino-NAD+ + Ammonia <=> AMP + Diphosphate + NAD+ (R00189, EC 6.3.1.5). Catalysed by NAD+ synthase: nadE (QYQ93_03610), nadE (QYQ93_12270).

Further reactions
- Succinate semialdehyde => Succinate. Succinate semialdehyde + NAD+ + H2O <=> Succinate + NADH + H+ (R00713, EC 1.2.1.16, 1.2.1.24). Catalysed by succinate-semialdehyde dehydrogenase / glutarate-semialdehyde dehydrogenase: gabD (QYQ93_01945); succinate-semialdehyde dehydrogenase: QYQ93_19530.
- Succinate semialdehyde => Succinate. Succinate semialdehyde + NADP+ + H2O <=> Succinate + NADPH + H+ (R00714, EC 1.2.1.16, 1.2.1.79). Catalysed by succinate-semialdehyde dehydrogenase / glutarate-semialdehyde dehydrogenase: gabD; succinate-semialdehyde dehydrogenase: QYQ93_19530.
- Nicotinate D-ribonucleotide <=> Nicotinate. Nicotinate D-ribonucleotide + Diphosphate + ADP + Orthophosphate <=> Nicotinate + 5-Phospho-alpha-D-ribose 1-diphosphate + ATP + H2O + H+ (R01724, EC 6.3.4.21). Catalysed by nicotinate phosphoribosyltransferase: pncB (QYQ93_03615), pncB (QYQ93_12265).
- Nicotinate D-ribonucleotide => Nicotinate D-ribonucleoside. Nicotinate D-ribonucleotide + H2O <=> Nicotinate D-ribonucleoside + Orthophosphate (R03346, EC 3.1.3.5). Catalysed by 5'/3'-nucleotidase: surE (QYQ93_07450).
- Deamino-NAD+ => Nicotinate D-ribonucleotide. Deamino-NAD+ + H2O <=> AMP + Nicotinate D-ribonucleotide (R03004, EC 3.6.1.22, 3.6.1.9). Catalysed by NAD+ diphosphatase: nudC (QYQ93_13630); nucleoside triphosphate diphosphatase: mazG (QYQ93_20980).
- NAD+ => Nicotinamide D-ribonucleotide. NAD+ + H2O <=> AMP + Nicotinamide D-ribonucleotide (R00103, EC 3.6.1.22, 3.6.1.9). Catalysed by NAD+ diphosphatase: nudC; nucleoside triphosphate diphosphatase: mazG.
- Nicotinamide D-ribonucleotide <=> NAD+. ATP + Nicotinamide D-ribonucleotide <=> Diphosphate + NAD+ (R00137, EC 2.7.7.18). Catalysed by nicotinate-nucleotide adenylyltransferase: nadD.
- NAD+ <=> NADP+. NADPH + NAD+ <=> NADP+ + NADH (R00112, EC 1.6.1.1). Catalysed by NAD(P) transhydrogenase: sthA (QYQ93_08810).
- Nicotinamide D-ribonucleotide => Nicotinamide-beta-riboside. Nicotinamide D-ribonucleotide + H2O <=> Nicotinamide-beta-riboside + Orthophosphate (R02323, EC 3.1.3.5). Catalysed by 5'/3'-nucleotidase: surE.

Modules complete in this genome
- NAD biosynthesis, aspartate => quinolinate => NAD (M00115)
